Organism: Triticum aestivum
Source: PlantRegMap (part 1 of 2)

Genes with the motif in their promoter (1432):
Traes_4BL_3D638E238, EPlTAEG00000003754, Traes_2DS_7B3742DAC1, Traes_4AL_B730CAA47, Traes_1AS_1C10F23F2, Traes_2DL_57DC25797, Traes_2BL_8C7287250, Traes_7DS_19B90A95F, Traes_6AL_7CC26D00C1, TRAES3BF035300150CFD_g, Traes_5AS_B13C33EB2, TRAES3BF002600060CFD_g, Traes_2AS_99DB98818, Traes_2BL_AFF8E770F, Traes_2BS_13520D45B, Traes_5BL_6B3A76B8A, Traes_5BL_AA36BC1E0, Traes_7DS_E6DA8CC34, Traes_1AL_6E5BA9C6F, TRAES3BF067800030CFD_g, Traes_2AS_FE675E180, Traes_5BL_7C54A425E, Traes_2BS_EF12AFEA2, Traes_1DS_0065FFFFF, Traes_7DS_E8F50B555,
Traes_5DL_ED4C1019A, TRAES3BF068500090CFD_g, TRAES3BF088600030CFD_g, Traes_4AL_24901C231, Traes_1BS_AF17003EB, Traes_4BL_0135A3F21, TRAES3BF069100090CFD_g, TRAES3BF038300100CFD_g, Traes_5BL_8E9CB3D87, Traes_7AL_4636AD6B7, EPlTAEG00000003523, Traes_5BL_4002B5518, Traes_3DS_53983530E, Traes_4AL_07CFA5883, TRAES3BF279000150CFD_g, Traes_1DL_BFD641AD9, Traes_2AL_2FF604DA9, Traes_5AS_FC3C5CA46, Traes_4AS_5335AE1B0, Traes_1AL_9CF44F05F, Traes_6AS_4C413AC53, Traes_3DL_D98A1BBBC, Traes_1BS_D010CB409, Traes_5BL_BE27D9956, Traes_5BL_076531EDE,
Traes_5BL_E03FA5432, Traes_6AS_8DDE1D849, Traes_7AL_37A04DC59, Traes_1AL_018165ED5, Traes_4AL_08BFFB6F7, Traes_1BL_0FC423766, Traes_5DL_67A38E9B7, Traes_6BL_EF428EFF2, Traes_6BL_005314A5D, Traes_1BS_215525F54, Traes_1BS_2E766829E, Traes_6AS_4281B9AFC, Traes_6BL_68802DE27, Traes_4AL_862B77F1D, TRAES3BF021600090CFD_g, EPlTAEG00000004170, Traes_2AS_960C7E44E, Traes_4DL_F3005516A, Traes_4AL_D0A575832, Traes_5BL_5F55D84A9, Traes_6DL_B8E1DF3CF, Traes_2BS_887000FA8, EPlTAEG00000002821, Traes_6BS_A757EC1CB, Traes_5BL_19FF81B34,
Traes_4DL_0E631805A, Traes_5DS_3CCFC2ADD, Traes_1DS_F70AAB507, Traes_1BS_DCB303177, Traes_1AS_979764E8F, Traes_5BL_44AF2D5F3, Traes_3AL_4A037BB30, Traes_7BS_8EC9D0B2B, TRAES3BF178200080CFD_g, Traes_6AL_E70725BF0, Traes_6DS_B498AFDCA, Traes_1AL_7949994C7, Traes_7AL_35E9A3E91, TRAES3BF064800030CFD_g, Traes_6AL_6E8059B81, Traes_2DL_91BD3F913, Traes_1AS_F61634997, Traes_1BS_12A93E46E, Traes_5AL_427F7CFF5, Traes_4DL_BA6AD151A, Traes_3AS_FAF3FEF4C, Traes_6BS_1E1FB96D8, Traes_4DS_50708AF98, Traes_5BL_88B51484A, Traes_2AL_8FAB8A695,
Traes_2DL_873EA2131, Traes_7DS_0B74D3494, Traes_4AL_9CCB092A0, Traes_5DL_F6C0F4E7B, Traes_6AL_C4B4248AD, Traes_4DL_40CD55641, Traes_5DS_2D7CED319, Traes_5AL_64078AF40, TRAES3BF009500100CFD_g, Traes_5BL_F0C37D1AE1, Traes_5AS_678AB43E2, EPlTAEG00000002226, Traes_6AL_E43079FB9, Traes_2DS_61CF31341, Traes_7DS_EFD252778, Traes_2AL_FC063DCDD, Traes_5BL_5D0539D02, Traes_4BS_8403647F6, Traes_3AS_010318DFA, Traes_6DL_AB13E363A, Traes_2AS_3494A0C6E, Traes_2DL_9F8AC7245, Traes_1BL_FF07CFCDF, Traes_5BL_DEA3A6241, Traes_7AL_4CC84C31E,
Traes_6DS_36CB0C5AA, Traes_5BL_8740ABFAA, Traes_6AL_2B4A305CD, Traes_7DL_F2FEE31D9, Traes_7AS_07B4F6D56, Traes_4AS_2FF2E3CAF, Traes_2BS_0DA80E77D, Traes_2DL_95149ED20, TRAES3BF093200010CFD_NCG, Traes_5AL_8F5626F78, EPlTAEG00000001214, Traes_3AS_68240596D, Traes_4BS_47D724CC1, Traes_5BL_5117B3E2A, TRAES3BF103100040CFD_g, Traes_4BS_7413784F7, Traes_2BL_B614F03D1, Traes_2AS_3ADE97AEF, Traes_7AL_29CA73682, Traes_5BS_516ED77FA, EPlTAEG00000006026, EPlTAEG00000007092, Traes_5BL_D61056EE4, EPlTAEG00000001254, Traes_7DL_EB0E5CF58,
Traes_1DL_293FC1196, Traes_5AL_C7DCA92BF, TRAES3BF010600150CFD_g, Traes_3B_90B765701, Traes_2BL_BE75F56F9, Traes_2DS_DDD657D66, Traes_1DS_89FDB944A, EPlTAEG00000000682, Traes_6DL_2BBE97178, TRAES3BF110300010CFD_g, Traes_3AL_BBF1BECF4, TRAES3BF057800060CFD_g, Traes_5BL_6DAC11BA3, Traes_4DS_B6DBAD859, Traes_7DS_5C5951784, EPlTAEG00000007324, TRAES3BF055900010CFD_g, Traes_4AL_A21C27BCB, TRAES3BF046400030CFD_g, Traes_2AL_EE7CA0809, Traes_5AL_EA9F6C15D, Traes_2AS_F264F5998, Traes_6DL_35440CF53, TRAES3BF051300020CFD_g, Traes_2AL_0B490D7DD,
Traes_4DS_030590E8C, Traes_1DS_0E294C477, Traes_4AL_D00AB8CFA, TRAES3BF039400070CFD_g, Traes_5BL_05AC7CEC0, Traes_2DL_0367084B6, Traes_5BL_9BC943E5F, Traes_6DS_173E4335E, Traes_7DS_2A45679F9, Traes_7BL_B56D80EF4, Traes_4DS_81B09FB6B, Traes_6DS_086930130, Traes_1AL_8F917ED50, Traes_1DL_C509C7DC4, Traes_2DL_2CD927FDA, Traes_4DL_54A769EAC, Traes_1BS_672D28589, Traes_5DS_DEAAAEFB7, Traes_1BS_378EDD535, EPlTAEG00000007709, Traes_5BS_5DA6D7379, TRAES3BF052300030CFD_g, Traes_4BS_6527BBD54, TRAES3BF113200140CFD_g, TRAES3BF036000180CFD_g,
TRAES3BF104900090CFD_g, Traes_1AL_02B105A41, Traes_2DS_FBA6F9A84, Traes_7DS_86E0BBC6D, Traes_2AS_EE0415127, Traes_4DS_20B446B15, EPlTAEG00000001242, Traes_4AS_F2525DB4F, Traes_4AS_DFF6F3779, Traes_7AS_AE277A1F3, Traes_1AL_D39C4F23A, Traes_2BS_AF8E6B27A, Traes_1BS_6081AAC0A, Traes_5AS_1A09DA82F, EPlTAEG00000007128, TRAES3BF088600070CFD_g, Traes_2BS_6FCBB31C9, Traes_4AL_27FCF3D8A, TRAES3BF156100030CFD_g, Traes_1BL_D9AD1E5B1, Traes_4AL_3C52413EA, Traes_7DL_76227125D, Traes_1AS_5007D75E3, Traes_6DL_BEDFBC80F, Traes_4DS_03EA4A9DF,
Traes_1DL_B8A81334E, Traes_2DL_8AC61BC73, Traes_6AS_ADCD6AB01, Traes_5DL_0E87C99E1, Traes_1BL_64564A6D8, Traes_1DS_05BECEA65, Traes_2BL_ADA4918F5, Traes_1DL_1E7B1AA3F, TRAES3BF036000060CFD_g, Traes_1AL_8469289D7, TRAES3BF076900010CFD_g, Traes_2BL_31D9B7363, Traes_7AL_AB20B80E5, TRAES3BF032500010CFD_g, Traes_2BL_81DC29FE8, Traes_1BS_A946C6630, Traes_1BL_4FE03D7B0, Traes_4DL_A8AE227C0, Traes_7AS_A21A0DB5B, Traes_2BL_23A3ADF1F, Traes_2AL_4CE59814E, Traes_3DL_9B46EAC82, Traes_7DL_B2DEFE444, Traes_5BS_BD97A829F, Traes_6AS_88A3E07C5,
Traes_2AS_25AACE7BC, Traes_3DL_1EF551F7F, Traes_2AS_7C177F9DB, Traes_7AL_B04A9065D, Traes_2BL_339C6874F, Traes_1AL_2D33A18FA, Traes_5DL_B63272D9E1, Traes_5BL_64C4C409F, TRAES3BF035600030CFD_g, Traes_2DS_A2F0F9DEB, Traes_5DS_D90F8549E, Traes_5DL_546404AFD, Traes_1DL_5784EAE59, Traes_5DS_51E88399A, Traes_5DL_BE801C3B3, Traes_2AL_667EB02B9, Traes_5BS_E63B64042, Traes_4AL_91F5B5ECE, Traes_4BS_4B1025766, Traes_6BS_11D740D89, Traes_2BS_3EE95C822, Traes_5DS_D1E8EB1A3, TRAES3BF014700070CFD_g, Traes_6AL_27614BB52, Traes_7AL_2D8B863A7,
Traes_5BL_9373ABC8F, Traes_4BL_E45D5B44C, Traes_7DS_C127E2724, Traes_4BS_DB39B6447, Traes_2AS_8623E1AB9, EPlTAEG00000006324, Traes_4BS_C0973D1DA, Traes_4AS_01FF56834, TRAES3BF048200040CFD_g, Traes_2AS_457604359, Traes_5BL_F1596361A, Traes_4BL_F435C85BF, TRAES3BF092900010CFD_g, Traes_3B_1396EA938, Traes_6AS_DAF6516B9, Traes_2DS_729041482, Traes_2BS_F9F811144, Traes_6AS_8A865BB1E, Traes_4DL_B98059CA2, Traes_6AS_D7528CBFE, Traes_1AS_49D9971F6, Traes_4DL_DC1C9D80E, Traes_1BL_1659967FA, Traes_6AS_A144A66D1, Traes_7DL_5CA7F86A2,
Traes_3AL_762B834F8, Traes_4DS_29B7D0F80, Traes_5AL_79D848B46, Traes_5DL_8FBC01EB0, Traes_7AS_F69BFB93E, Traes_4AL_2126BB3BD, TRAES3BF030100130CFD_g, Traes_5BL_1D3F1BCC2, Traes_1DS_248F1A4C2, Traes_2AL_9D716D8A9, Traes_1AL_F2E148E42, Traes_4BS_1978E4612, Traes_4DS_D92BBDDB7, Traes_1DL_C2BDA84CE, Traes_7AS_F0A544E3E, Traes_7BL_CF7FDD9D8, Traes_3B_9A5FA4417, TRAES3BF002600070CFD_g, Traes_7AS_1232FD909, Traes_7DL_4CE2DE5EB, Traes_2BL_DDE4916E6, Traes_6DS_F0FC6A475, Traes_2BL_C55F59F6A, Traes_1AL_ED83D13D4, Traes_5DL_0E8610152,
Traes_1AL_EF6194976, Traes_4DS_4CF7C00FE, Traes_2BS_123C8B510, Traes_1AS_8744257A7, Traes_4AL_E49650760, Traes_1AS_66D2A763B, TRAES3BF003200140CFD_g, Traes_5DS_AAFC44739, Traes_1DS_D2817D6A3, Traes_2BS_080E947B7, Traes_6BL_466BC45E9, TRAES3BF003100020CFD_g, TRAES3BF080100030CFD_g, Traes_2BL_7F9F8D481, Traes_4AL_058C42568, EPlTAEG00000005532, Traes_1BL_25066472E, Traes_1BL_6B9E617F7, Traes_4DL_36D5EAC55, Traes_6DL_1682C925C, Traes_6AS_A4F46DED6, Traes_2BS_74C85C8A4, Traes_1DL_318686C5D, Traes_7DS_1F4C64537, Traes_7BL_39451C0EC,
Traes_3AL_98C6EC421, Traes_1AS_8081178CD, Traes_2AL_43496C3C5, Traes_2DS_AC885F2A7, Traes_6DS_CF78382BC, Traes_7BL_316B6BB42, Traes_2BL_107636664, Traes_6BS_6B3D7315B, Traes_2BL_5B0460EA4, Traes_7DS_D417E8FEF, Traes_2DS_7FA2B76541, Traes_5AS_EFBDFB910, Traes_1BL_405FE0DBA, Traes_4BS_5CBD849D0, Traes_6AS_F46979266, Traes_6BL_8B72D8B69, Traes_2DL_330051E531, Traes_4AL_5D644DE5A, Traes_1BS_0DF6B2DC7, Traes_3AS_B9877D50B, Traes_3DL_25C7F05AF, Traes_4BS_98CE54365, Traes_7DS_C0290B141, Traes_1AL_41717830F, Traes_4AL_D2AF44C78,
Traes_2DS_16C5A535D, TRAES3BF113200050CFD_TG, Traes_7BL_CFEF72DA1, Traes_3AS_E7B51477B, Traes_2BL_C56E426AC, Traes_5BL_CF35527CB1, EPlTAEG00000001094, Traes_4AL_C55D89913, Traes_2BL_7194A68D3, Traes_5AL_820518D2D, Traes_2BS_1CDFC2FF61, Traes_2BS_06B145442, Traes_6DL_337A687DD, Traes_6DS_DFD77F306, Traes_2DL_330051E53, Traes_3AS_584D7F5B5, Traes_4AL_F52F9F1BE, Traes_7DS_425ED0B6D, Traes_1AL_21556BB18, TRAES3BF201400020CFD_g, Traes_7AL_A614AAB71, Traes_2AL_ACBAA6A31, Traes_5DL_3098148D3, Traes_3AL_0B798E361, Traes_2BS_F44F5478A,
Traes_4DS_DD16B718A, Traes_5BS_C643C10BA, Traes_5BL_A24CA9C83, Traes_1AS_963184375, Traes_1DL_48CC7D8E0, Traes_3AS_BAEAABA02, Traes_7AS_DE77943CF, Traes_1AL_8C2CB0DE9, Traes_4DL_9A258CF36, Traes_5BL_8D93CA915, Traes_4AS_FA7FADC1A, Traes_7BL_20078E949, Traes_3DL_DBC49241D, EPlTAEG00000009228, Traes_5DL_16E4E263A, Traes_3DL_365F92C64, EPlTAEG00000007906, Traes_1DL_D9AEE2EFC, Traes_1AS_E9F965F41, Traes_3AS_39C841C97, Traes_7AL_4842B84BF, Traes_4BS_73877C61B, Traes_6DS_4CE89EE07, Traes_7AS_357FE98BE, Traes_5DL_03E3F9C28,
Traes_6DL_126357B0A, Traes_4BS_C06E93A05, Traes_6BL_42206D83D, Traes_7BS_E71B1A305, Traes_4DL_51AF3F4D8, TRAES3BF024700310CFD_g, Traes_5BL_3AC8B8F76, Traes_2BL_817051B6D, Traes_5AS_501C8AE0D, Traes_7AL_72041F879, Traes_1DS_B39E8C867, Traes_1AL_999A02D6C, Traes_7BL_6FDC2A68D, Traes_7DL_B739806641, Traes_5AL_EDF2DD187, Traes_1AS_BEEC10025, EPlTAEG00000000209, EPlTAEG00000002057, Traes_2BL_98A25F99F, Traes_1BL_E3A9B3AFD, Traes_5AL_CA9083747, Traes_1BL_D20749C1D, Traes_7AS_9E64AEFF8, Traes_4DL_51578EF17, EPlTAEG00000008340,
Traes_6DL_BB23C8EDB, Traes_5DL_D3DF5A790, Traes_2BL_06F21B5CB, Traes_1DL_D5F3DA85C, Traes_6AL_6AA673AB6, TRAES3BF060400040CFD_g, Traes_4DS_AFC1FE8ED, Traes_2AL_3FB37A3E7, Traes_4AS_B1A3B4662, Traes_6AS_27F061A1C, Traes_6DL_0CB0CD181, Traes_1DL_054D573D8, Traes_6AS_13B35201B, TRAES3BF111600230CFD_g, Traes_4DS_0293918DC, Traes_4AS_94D7A563D, TRAES3BF171700060CFD_g, Traes_2DS_E5E62E1DF, Traes_7AS_B2573E3C1, TRAES3BF115000080CFD_g, Traes_7AL_84B546CFC1, Traes_2BL_9BCD16B29, Traes_1DS_6F2879364, Traes_5DL_23B64967F, Traes_1BL_B5F7B6842,
Traes_2DS_3AB99E493, Traes_4DL_963210352, EPlTAEG00000002792, EPlTAEG00000001370, EPlTAEG00000004558, Traes_7BS_984D5C4A3, Traes_1AL_A66798759, Traes_7DL_8CF7CD3B2, Traes_4AL_573E93FCC, Traes_4AS_8CB8638D5, EPlTAEG00000009472, Traes_6AL_9540BE70A, EPlTAEG00000009183, EPlTAEG00000007754, Traes_2DS_FEFE7D739, Traes_4BL_6FDCC8F1E, Traes_5AS_710247B67, Traes_2BS_380EC4D1E, Traes_7DL_4CF94CD8F, Traes_7DS_F21D3B8F1, Traes_4DL_3849A9A5F, Traes_6AS_530C1387E, Traes_4BL_7F70E06E1, Traes_7DL_8711D31FE, Traes_1AL_E1701918C,
Traes_3DL_B659B660F, TRAES3BF267200030CFD_g, Traes_7AS_AE277A1F31, Traes_2BL_5E8988E69, Traes_5BL_B1B876BCF, Traes_2AS_11CD58DCB, TRAES3BF051600070CFD_g, Traes_5BL_5C19F4988, TRAES3BF128700050CFD_g, Traes_6BL_92A65F04F, Traes_2AL_586D38EC1, Traes_2BL_7514768BD, Traes_6DL_785C87B87, Traes_2BL_8BA41BEEA, TRAES3BF099900020CFD_g, Traes_1AS_965429A92, Traes_5AL_C5FB0981B, Traes_6AS_0A4ECA583, Traes_4BS_A666283DF, Traes_7DL_57C0CF378, Traes_5BL_7E69810D5, Traes_5BL_AD734CCEF, Traes_1BS_0819E184F, Traes_2AL_9AD482C35, TRAES3BF075200010CFD_g,
Traes_4DL_122193BA9, EPlTAEG00000004117, TRAES3BF201400030CFD_g, Traes_2AS_8D197E632, Traes_7DS_C3156CCF6, Traes_7BS_EBDC84534, Traes_5DL_6D41BEAD8, Traes_6DL_F3E955586, Traes_2BS_50BE66985, Traes_2BL_7E0071584, TRAES3BF116200290CFD_g, Traes_5BS_160C44A80, Traes_5AS_4A1933639, Traes_5DS_0188CB5B2, Traes_3AS_2E3130D1A, EPlTAEG00000007296, Traes_5BL_04768821D, Traes_3B_7CB7CF2F4, Traes_6DS_D696B4DD8, Traes_2AS_174193654, Traes_5DL_2DA727820, Traes_7DS_4759ECAEF, Traes_1DL_0CE70D337, Traes_4AS_5A0162DFE, Traes_4BL_4628B00BD,
EPlTAEG00000000983, Traes_4DL_084504C97, Traes_6DL_A014E9069, Traes_2AS_2F1DE0414, Traes_3B_990298FF5, Traes_5BL_5D8E3A685, Traes_5BL_7C3E4FB65, Traes_5DL_FBC023215, Traes_1AS_93F262E7F, Traes_5BL_5135C4ABA, Traes_6DL_81A50FE0F, Traes_2AS_CC27D1C41, Traes_5BL_AB6370F5F, TRAES3BF102700130CFD_g, Traes_2BS_B3A88F254, Traes_4DL_92929B323, EPlTAEG00000009370, Traes_1BS_7366111C01, Traes_4DS_433A1A466, Traes_5AL_965CBF4CF, Traes_5BS_FA4ED796F, Traes_5BS_CA56C0501, Traes_1BL_FCB7413C8, Traes_5DL_05396BE58, Traes_6AS_84C92FCA6,
Traes_2AS_163C67BA9, Traes_4AS_D95D10893, Traes_5AL_17EB43C9E, Traes_6BS_4CA215D31, Traes_3DL_2ADBFF2DB, TRAES3BF013700050CFD_g, Traes_1DS_6986ED5F8, Traes_6DS_BC25BBB52, Traes_7DS_869CEA4EA, Traes_1DL_CC1643F98, EPlTAEG00000004456, Traes_2AS_506D953C1, Traes_2BL_3B40ADBC3, Traes_4BL_8F005532B, TRAES3BF085300020CFD_g, Traes_2BS_6A66DB243, TRAES3BF078000100CFD_g, Traes_6AS_F061F607E, Traes_7DS_12FFF729B, Traes_4BL_5406CAE71, Traes_7DL_5054E56CB, Traes_5AS_F20289CB5, Traes_6DL_3CF5E0410, Traes_5DS_32A6162BC, Traes_2BL_6C85EA1BA,
Traes_2DL_6D27A5C11, Traes_5AS_F882F5C3A, Traes_1BS_BEC0ABF3A, Traes_3DL_703CAFA23, Traes_3B_47964F02E, TRAES3BF022600010CFD_g, Traes_2BS_6D35E50A2, TRAES3BF012400020CFD_g, Traes_4BS_6D9FC4E57, Traes_5DL_21FAEB45B, TRAES3BF035900100CFD_g, Traes_1BL_EE6E6B808, Traes_4AS_2558D388E, EPlTAEG00000006624, Traes_5BL_0DD223469, Traes_5BL_EF3CE8FD3, Traes_5DL_36D55F65F, Traes_7AL_E981255F4, Traes_6BS_F0D0B2F85, Traes_1BL_A691CB10B, Traes_1AL_A16202A31, Traes_6AL_2BF4EAD96, TRAES3BF136500020CFD_g, Traes_7BS_F76C39B26, Traes_4AL_2852A5F72,
TRAES3BF136700080CFD_g, Traes_5BS_55D8701CA, TRAES3BF277700010CFD_g, Traes_2AS_8781C53B7, EPlTAEG00000002504, Traes_2DS_C04BCAAE5, Traes_2AL_1DC03057C, EPlTAEG00000001306, TRAES3BF272900010CFD_g, Traes_6AS_8D3F2850F, Traes_7BL_EB5E33F6F, Traes_3AL_0A46D679D, Traes_1AL_46F40DCDD, Traes_5BS_904E61885, Traes_1BS_A6CD7F6E9, Traes_5DL_B9B118287, Traes_6BL_76B8C9382, Traes_1AL_F245CC03B, Traes_6DL_C318F67AD, Traes_3AL_89066EF1F, Traes_2AL_0148EBBA0, Traes_5BL_5D4B8010C, Traes_4BS_586BB4FEC, Traes_5DS_FB851A705, EPlTAEG00000004527,
Traes_2DL_5A0300CE0, Traes_4DS_FBE061CDD, Traes_3AL_8A24FA0FF, Traes_7AL_18E841DD1, TRAES3BF064600010CFD_g, Traes_6DS_6115C576B, TRAES3BF093600010CFD_g, Traes_6BS_9B80698D3, Traes_5BL_2D61BA03D, Traes_6AS_2B94135CD, Traes_5DS_369D74E05, Traes_6AL_DDE511CE5, Traes_1BS_D814E564B, Traes_6AL_7C6EE2D46, EPlTAEG00000007519, Traes_1DS_91D14CD7B, Traes_1BL_17A04D624, TRAES3BF005900030CFD_g, Traes_3AS_C25151458, Traes_4AS_B523232F0, Traes_6DS_D2658E3DE, Traes_2BS_528EBCA62, TRAES3BF026100050CFD_g, Traes_1AL_C1EF04361, Traes_1BS_B84EA677D,
Traes_7AL_33B58D8DB, Traes_5AL_230E9CFDD, Traes_5DL_2FE2243C6, TRAES3BF033800090CFD_g, Traes_5BL_B760E76FE, Traes_5BS_5453D6DBD, Traes_6BS_4B40F6372, Traes_4DL_8A7ED374C, Traes_6DL_9853FE3E5, Traes_1DL_944C8D478, Traes_4AS_D6E6B310D, Traes_1BS_B2B5394E5, Traes_1AL_6B86597E7, Traes_1AS_B6497B06B, Traes_1AL_DF3BE19C4, Traes_6DL_31DC270A4, Traes_7AS_4386E1623, EPlTAEG00000009082, Traes_4BL_070598124, Traes_6BL_C4853F943, Traes_5BS_FF44610EF1, Traes_6AS_274553918, Traes_7AS_164E878E5, Traes_7BL_930A901F7, Traes_5BS_9384D46B3,
Traes_4BS_7ADAB9E95, Traes_4DL_599E286321, Traes_5BL_37FF169AA, Traes_6AS_1DAD86BDD, TRAES3BF099700010CFD_g, Traes_3DS_362F3AA60, Traes_6AL_91A42CFE5, Traes_5DL_32522985E, Traes_2BL_0F18ED637, Traes_5AL_03EDCE239, TRAES3BF035800030CFD_g, Traes_2AL_C2979B0C3, Traes_1DL_3D2D44A67, Traes_4DS_75CA84065, Traes_2AS_ADA59BD4F, Traes_7DS_9ACB673AD, Traes_5DS_A586F7675, Traes_5DS_2D7CED3191, Traes_1DS_8C0C4C146, Traes_1AS_6728BDE9B, Traes_4DL_40692B277, Traes_6AL_45AADCA03, TRAES3BF016800060CFD_g, Traes_5DS_4032E5CFF, Traes_7DS_EA45440AC

Regulon: Traes_5BS_FF44610EF1 targets
